pseudouridine degradation

Organism: Cicer arietinum ICC4958
Source: Carietinum_icc4958Cyc enzyme list, placed on PMN pathways by enzyme name (computationally predicted pathway/genome database)

Identifier: PWY-6019
Pathway class: Purine Nucleotide Degradation
Evidence in the reference record: computational

Summary (from the reference record of this pathway):
A bewildering number of post-transcriptional modifications are introduced into cellular RNAs by different enzymes [PMID 12581659]. The most abundant post-transcriptional nucleobase modification in cellular RNAs is the isomerization of uridine to pseudouridine, which is carried out by the enzyme pseudouridine synthase in a reaction that does not require any cofactors. In pseudouridine uracil is bound to the to ribose through C5 rather than through N1 as is the case for uridine. The synthase severs the normal glycosidic C-N bond of uridine, flips the uracil moiety along its N3-C6 axis, and forms a glycosidic C-C bond with C5. Pseudouridine is one of few molecules that have a glycosidic C-C bond.

Pseudouridine synthases belong to four different families, which are represented in Escherichia coli by the truA, truB, rluA and rsuA. The only sequence element that is absolutely conserved among the four families of enzymes is a catalytic aspartic acid [PMID 9425056, 11720289, 10428788].

Pseudouridylation is found in organisms from all kingdoms. Mammalian rRNA contains about 100 pseudouridines per ribosome, and tRNAs contain an average of 3 - 4 pseudouridines. While many eukaryotes possess the ability to degrade pseudouridine, mammals appear to have lost this ability, and pseudouridine is excreted in their urine.

Pseudouridine has been shown to serve as a source of uracil for a strain of Escherichia coli that is deficient in pyrimidine synthesis [PMID 4882030]. It was shown that pseudouridine was first phosphorylated by a kinase to pseudouridine 5'-phosphate [PMID 4334133], followed by hydrolysis to D-ribose 5-phosphate and uracil [PMID 4912525]. The genes encoding these two enzymes have been discovered in Escherichia coli UTI89, a uropathogenic strain [PMID 18591240]. The genes were cloned, and the enzymes were purified and characterized, conforming the proposed function.

Similar genes were found in the genomes of many bacteria and almost all eukaryotes [PMID 18591240].

Steps:
1. pseudouridine + ATP => H+ + pseudouridine 5'-phosphate + ADP (EC 2.7.1.83; PSEUDOURIDINE-KINASE-RXN)
   enzyme: pseudouridine kinase, encoded by Ca_16915
2. H2O + pseudouridine 5'-phosphate => D-ribofuranose 5-phosphate + uracil (EC 4.2.1.70; RXN0-5398)
   enzyme: pseudouridine-5'-phosphate glycosidase, encoded by Ca_03750, Ca_03751, Ca_18106

Genes (4): Ca_16915, Ca_03750, Ca_03751, Ca_18106
